Glycerolipid metabolism in Spizella passerina

Class: Lipid metabolism. Proteins placed by automatic annotation (unreviewed entries).

Member: diacylglycerol kinase (ATP) (EC 2.7.1.107). Genes: Dgke (SPIPAS_R02613, A0A852JL22)
  a 1,2-diacyl-sn-glycerol + ATP = a 1,2-diacyl-sn-glycero-3-phosphate + ADP + H(+) [RHEA:10272]
  1,2-di-(9Z-octadecenoyl)-sn-glycerol + ATP = 1,2-di-(9Z-octadecenoyl)-sn-glycero-3-phosphate + ADP + H(+) [RHEA:40327]
  1-octadecanoyl-2-(9Z,12Z)-octadecadienoyl-sn-glycerol + ATP = 1-octadecanoyl-2-(9Z,12Z-octadecadienoyl)-sn-glycero-3-phosphate + ADP + H(+) [RHEA:40339]
  1-eicosanoyl-2-(5Z,8Z,11Z,14Z)-eicosatetraenoyl-sn-glycerol + ATP = 1-eicosanoyl-2-(5Z,8Z,11Z,14Z)-eicosatetraenoyl-sn-glycero-3-phosphate + ADP + H(+) [RHEA:40331]
  1,2-di-(5Z,8Z,11Z,14Z)-eicosatetraenoyl-sn-glycerol + ATP = 1,2-di-(5Z,8Z,11Z,14Z)-eicosatetraenoyl-sn-glycero-3-phosphate + ADP + H(+) [RHEA:40351]
  1-hexadecanoyl-2-(5Z,8Z,11Z,14Z-eicosatetraenoyl)-sn-glycerol + ATP = 1-hexadecanoyl-2-(5Z,8Z,11Z,14Z-eicosatetraenoyl)-sn-glycero-3-phosphate + ADP + H(+) [RHEA:40335]
  1,2-di-(9Z,12Z-octadecadienoyl)-sn-glycerol + ATP = 1,2-di-(9Z,12Z-octadecadienoyl)-sn-glycero-3-phosphate + ADP + H(+) [RHEA:40355]
